Organism: Solanum lycopersicum
Source: PlantRegMap
Method: promoter scan with the factor's binding motif, no further support

Genes with the motif in their promoter (227):
ABCI2, eIF(iso)4G, EIF6, ERF-H13, FKBP20-1, IDI2, LysRS, Solyc00g027650.1, Solyc00g047700.2, Solyc00g080750.2, Solyc00g112930.2, Solyc00g154980.1, Solyc01g006240.2, Solyc01g008190.2, Solyc01g009750.2, Solyc01g010540.2, Solyc01g017020.1, Solyc01g057850.2, Solyc01g059960.1, Solyc01g065940.1, Solyc01g065950.1, Solyc01g066220.1, Solyc01g066240.1, Solyc01g066470.2, Solyc01g081080.1,
Solyc01g090320.2, Solyc01g090940.2, Solyc01g094070.2, Solyc01g094430.1, Solyc01g095350.1, Solyc01g095560.2, Solyc01g097570.2, Solyc01g099350.2, Solyc01g099690.2, Solyc01g100030.2, Solyc01g100320.2, Solyc01g107180.2, Solyc01g107400.2, Solyc01g108280.2, Solyc01g109490.2, Solyc01g111710.2, Solyc02g023960.1, Solyc02g043880.1, Solyc02g064890.1, Solyc02g065640.2, Solyc02g067660.2, Solyc02g070220.2, Solyc02g081480.2, Solyc02g083770.2, Solyc02g086010.1,
Solyc02g087540.1, Solyc02g089140.2, Solyc02g090660.1, Solyc02g091120.2, Solyc02g091690.2, Solyc02g092630.1, Solyc02g093630.2, Solyc02g094160.1, Solyc03g005330.1, Solyc03g005620.2, Solyc03g019750.2, Solyc03g020000.2, Solyc03g025250.2, Solyc03g025490.2, Solyc03g033540.2, Solyc03g033790.2, Solyc03g033840.2, Solyc03g034380.1, Solyc03g043720.2, Solyc03g043770.2, Solyc03g043780.1, Solyc03g044700.1, Solyc03g063600.2, Solyc03g078380.1, Solyc03g081330.1,
Solyc03g082830.1, Solyc03g082950.2, Solyc03g083950.1, Solyc03g110930.2, Solyc03g111510.2, Solyc03g114350.1, Solyc03g114780.2, Solyc03g115910.1, Solyc03g116350.2, Solyc03g116920.1, Solyc03g119590.1, Solyc03g121340.1, Solyc03g123550.1, Solyc04g007120.2, Solyc04g008210.1, Solyc04g009500.2, Solyc04g010000.2, Solyc04g012040.2, Solyc04g014400.2, Solyc04g016520.2, Solyc04g024640.1, Solyc04g024910.1, Solyc04g053040.2, Solyc04g074400.1, Solyc04g074730.1,
Solyc04g076790.2, Solyc04g076930.1, Solyc04g082790.2, Solyc05g006210.2, Solyc05g007260.2, Solyc05g009700.2, Solyc05g009850.2, Solyc05g010760.1, Solyc05g013300.1, Solyc05g016180.2, Solyc05g016570.1, Solyc05g026500.1, Solyc05g046110.2, Solyc05g051510.2, Solyc05g053290.2, Solyc05g054490.2, Solyc05g054650.1, Solyc06g009240.2, Solyc06g036460.2, Solyc06g043360.1, Solyc06g051270.2, Solyc06g051780.2, Solyc06g062590.2, Solyc06g064650.2, Solyc06g065800.2,
Solyc06g068670.2, Solyc06g072110.2, Solyc06g072330.2, Solyc06g074180.1, Solyc06g083140.2, Solyc07g006290.1, Solyc07g007510.2, Solyc07g009320.2, Solyc07g015990.1, Solyc07g017870.1, Solyc07g019490.1, Solyc07g040730.1, Solyc07g041500.2, Solyc07g047700.2, Solyc07g053480.2, Solyc07g054180.2, Solyc07g055230.2, Solyc07g063870.2, Solyc07g065410.1, Solyc07g066090.2, Solyc08g006130.1, Solyc08g006440.2, Solyc08g007220.2, Solyc08g016440.2, Solyc08g016510.2,
Solyc08g048470.1, Solyc08g061240.1, Solyc08g062230.1, Solyc08g066570.1, Solyc08g068540.2, Solyc08g068850.2, Solyc08g074690.2, Solyc08g079200.1, Solyc08g079660.2, Solyc08g080530.1, Solyc08g081030.1, Solyc08g081900.2, Solyc08g082030.2, Solyc09g010140.1, Solyc09g031630.1, Solyc09g042800.1, Solyc09g061310.2, Solyc09g061780.1, Solyc09g089840.1, Solyc09g091130.2, Solyc09g091480.2, Solyc09g098260.1, Solyc10g006970.2, Solyc10g008170.2, Solyc10g009010.2,
Solyc10g018340.1, Solyc10g045220.1, Solyc10g045400.1, Solyc10g045770.1, Solyc10g046800.1, Solyc10g047060.1, Solyc10g047540.1, Solyc10g054780.1, Solyc10g055540.1, Solyc10g062250.1, Solyc10g076950.1, Solyc10g078640.1, Solyc10g079510.1, Solyc10g080020.1, Solyc10g080040.1, Solyc10g083260.1, Solyc10g085270.1, Solyc10g085280.1, Solyc11g006310.1, Solyc11g007430.1, Solyc11g007590.1, Solyc11g007600.1, Solyc11g011790.1, Solyc11g012540.1, Solyc11g012580.1,
Solyc11g015890.1, Solyc11g020400.1, Solyc11g028140.1, Solyc11g045130.1, Solyc11g062340.1, Solyc11g064780.1, Solyc11g065490.1, Solyc11g065960.1, Solyc11g068850.1, Solyc12g006590.1, Solyc12g006600.1, Solyc12g007300.1, Solyc12g008850.1, Solyc12g009210.1, Solyc12g010880.1, Solyc12g019110.1, Solyc12g019430.1, Solyc12g026450.1, Solyc12g036920.1, Solyc12g040760.1, Solyc12g044450.1, Solyc12g056370.1, Solyc12g070130.1, Solyc12g089100.1, Solyc12g096190.1,
TDR6, WRKY75

Regulon: Solyc01g009860.2 targets
